Methionine biosynthesis in Chlamydia pneumoniae CWL029

Genome GCF_000008745.1 (Chlamydiota); 1 of 10 orthologous groups present.

- MetE, Methionine synthase II (cobalamin-independent) (COG0620; EC 2.1.1.14): CPN_RS00725 (WP_010882793.1, 374 aa), CPN_RS02280 (WP_011126142.1, 369 aa)
Not found in this genome: ThrA (COG0460), MetA (COG1897), MetC (COG0626), MET2 (COG2021), MET17 (COG2873), MetH1 (COG0646), MetH2 (COG1410), MetK (COG0192), MetK2 (COG1812)
